Pathway: Porphyrin metabolism - Pectobacterium aroidearum
KEGG pathway pari00860
Organism: Pectobacterium aroidearum (Prokaryotes > Bacteria > Enterobacteria > Pectobacterium)
Projected from a reference pathway through KEGG orthologs, so not all of it need apply to this organism.
Class: Metabolism > Metabolism of cofactors and vitamins

Porphyrins are a group of chemical compounds with the backbone ring structure consisting of four linked pyrrole units. Metal complexes of porphyrins, as well as those of corrinoids with the one-carbon shorter ring structure, play important biological roles. They include iron-containing heme, magnesium-containing chlorophyll, nickel-containing coenzyme F430 and cobalt-containing cobamide (such as vitamin B12 coenzyme) as shown in this map.

Heme biosynthesis, plants and bacteria, glutamate => heme (module M00121, complete in this genome):
1) L-Glutamate => L-Glutamyl-tRNA(Glu). tRNA(Glu) + L-Glutamate + ATP <=> L-Glutamyl-tRNA(Glu) + Diphosphate + AMP (R05578, EC 6.1.1.17). Catalysed by glutamyl-tRNA synthetase: gltX (I2D83_06235).
2) L-Glutamyl-tRNA(Glu) => (S)-4-Amino-5-oxopentanoate. L-Glutamyl-tRNA(Glu) + NADPH + H+ <=> (S)-4-Amino-5-oxopentanoate + tRNA(Glu) + NADP+ (R04109, EC 1.2.1.70). Catalysed by glutamyl-tRNA reductase: hemA (I2D83_11370).
3) (S)-4-Amino-5-oxopentanoate => 5-Aminolevulinate. 5-Aminolevulinate <=> (S)-4-Amino-5-oxopentanoate (R02272, EC 5.4.3.8). Catalysed by glutamate-1-semialdehyde 2,1-aminomutase: hemL (I2D83_06120).
4) 5-Aminolevulinate => Porphobilinogen. 2 5-Aminolevulinate <=> Porphobilinogen + 2 H2O (R00036, EC 4.2.1.24). Catalysed by porphobilinogen synthase: hemB (I2D83_20980).
5) Porphobilinogen => Hydroxymethylbilane. 4 Porphobilinogen + H2O <=> Hydroxymethylbilane + 4 Ammonia (R00084, EC 2.5.1.61). Catalysed by hydroxymethylbilane synthase: hemC (I2D83_01395).
6) Hydroxymethylbilane => Uroporphyrinogen III. Hydroxymethylbilane <=> Uroporphyrinogen III + H2O (R03165, EC 4.2.1.75). Catalysed by uroporphyrinogen-III synthase: hemD (I2D83_01390).
7) Uroporphyrinogen III => Coproporphyrinogen III. Uroporphyrinogen III <=> Coproporphyrinogen III + 4 CO2 (R03197, EC 4.1.1.37). Catalysed by uroporphyrinogen decarboxylase: hemE (I2D83_20765).
8) Coproporphyrinogen III => Protoporphyrinogen IX. Coproporphyrinogen III + Oxygen <=> Protoporphyrinogen IX + 2 CO2 + 2 H2O (R03220, EC 1.3.3.3). Catalysed by coproporphyrinogen III oxidase: hemF (I2D83_18025). Alternatively: Coproporphyrinogen III + 2 S-Adenosyl-L-methionine <=> Protoporphyrinogen IX + 2 CO2 + 2 L-Methionine + 2 5'-Deoxyadenosine (R06895, EC 1.3.98.3). Catalysed by oxygen-independent coproporphyrinogen III oxidase: hemN (I2D83_21880).
9) Protoporphyrinogen IX => Protoporphyrin. Protoporphyrinogen IX + 3 Quinone <=> Protoporphyrin + 3 Hydroquinone (R09489, EC 1.3.5.3). Catalysed by menaquinone-dependent protoporphyrinogen oxidase: hemG (I2D83_20935).
10) Protoporphyrin => Heme. Protoporphyrin + Fe2+ <=> Heme + 2 H+ (R00310, EC 4.98.1.1). Catalysed by protoporphyrin/coproporphyrin ferrochelatase: hemH (I2D83_16560).

Siroheme biosynthesis, glutamyl-tRNA => siroheme (module M00846, complete in this genome):
1) L-Glutamyl-tRNA(Glu) => (S)-4-Amino-5-oxopentanoate. Reaction R04109 (hemA), as in step 2 of module M00121.
2) (S)-4-Amino-5-oxopentanoate => 5-Aminolevulinate. Reaction R02272 (hemL), as in step 3 of module M00121.
3) 5-Aminolevulinate => Porphobilinogen. Reaction R00036 (hemB), as in step 4 of module M00121.
4) Porphobilinogen => Hydroxymethylbilane. Reaction R00084 (hemC), as in step 5 of module M00121.
5) Hydroxymethylbilane => Uroporphyrinogen III. Reaction R03165 (hemD), as in step 6 of module M00121.
6) Uroporphyrinogen III => Precorrin 2. 2 S-Adenosyl-L-methionine + Uroporphyrinogen III <=> 2 S-Adenosyl-L-homocysteine + Precorrin 2 (R03194, EC 2.1.1.107). Catalysed by uroporphyrin-III C-methyltransferase / precorrin-2 dehydrogenase / sirohydrochlorin ferrochelatase: cobA (I2D83_02010), cobA (I2D83_05005); uroporphyrin-III C-methyltransferase: cobA (I2D83_07765); uroporphyrin-III C-methyltransferase: hemX (I2D83_01385).
7) Precorrin 2 => Sirohydrochlorin. Precorrin 2 + NAD+ <=> Sirohydrochlorin + NADH + H+ (R03947, EC 1.3.1.76). Catalysed by uroporphyrin-III C-methyltransferase / precorrin-2 dehydrogenase / sirohydrochlorin ferrochelatase: cobA.
8) Sirohydrochlorin => Siroheme. Siroheme + 2 H+ <=> Fe2+ + Sirohydrochlorin (R02864, EC 4.99.1.4). Catalysed by uroporphyrin-III C-methyltransferase / precorrin-2 dehydrogenase / sirohydrochlorin ferrochelatase: cobA.

Further reactions:
  Cob(II)yrinate a,c diamide => Adenosyl cobyrinate a,c diamide. 2 ATP + 2 Cob(II)yrinate a,c diamide + [Reduced NADPH---hemoprotein reductase] <=> 2 Triphosphate + 2 Adenosyl cobyrinate a,c diamide + [Oxidized NADPH---hemoprotein reductase] (R12184, EC 2.5.1.17). Catalysed by cob(I)alamin adenosyltransferase: cobO (I2D83_10925).
  Coproporphyrin III => Fe-coproporphyrin III. Fe-coproporphyrin III + 2 H+ <=> Coproporphyrin III + Fe2+ (R11329, EC 4.99.1.9). Catalysed by protoporphyrin/coproporphyrin ferrochelatase: hemH.
  Cob(I)yrinate a,c diamide => Adenosyl cobyrinate a,c diamide. Cob(I)yrinate a,c diamide + ATP <=> Adenosyl cobyrinate a,c diamide + Triphosphate (R05220, EC 2.5.1.17). Catalysed by cob(I)alamin adenosyltransferase: cobO.
  Uroporphyrinogen I => Coproporphyrinogen I. Uroporphyrinogen I <=> Coproporphyrinogen I + 4 CO2 (R04972, EC 4.1.1.37). Catalysed by uroporphyrinogen decarboxylase: hemE.
  Fe2+ => Fe3+. Oxygen + 4 Fe2+ + 4 H+ <=> 4 Fe3+ + 2 H2O (R00078, EC 1.16.3.1). Catalysed by bacterioferritin: bfr (I2D83_02240).
  Heme => Heme O. Heme + H2O + trans,trans-Farnesyl diphosphate <=> Heme O + Diphosphate (R07411, EC 2.5.1.141). Catalysed by heme o synthase: cyoE (I2D83_16780).
  Cob(I)alamin => Cobamide coenzyme. ATP + Cob(I)alamin <=> Triphosphate + Cobamide coenzyme (R01492, EC 2.5.1.17). Catalysed by cob(I)alamin adenosyltransferase: cobO.
  Cobinamide => Adenosyl cobinamide. ATP + Cobinamide <=> Triphosphate + Adenosyl cobinamide (R07268, EC 2.5.1.17). Catalysed by cob(I)alamin adenosyltransferase: cobO.

Modules complete in this genome:
  Heme biosynthesis, plants and bacteria, glutamate => heme (M00121)
  Siroheme biosynthesis, glutamyl-tRNA => siroheme (M00846)
